CTP biosynthesis via de novo pathway in Micromonospora echinaurantiaca

Class: Pyrimidine metabolism. Proteins placed by automatic annotation (unreviewed entries).

Sub-pathway: UDP from UMP (UMPK route)
Step 1 of 1: UMP kinase (EC 2.7.4.22). Genes: pyrH (GA0070609_4419, A0A1C5JFV8)
  UMP + ATP = UDP + ADP [RHEA:24400]

Sub-pathway: CTP from UDP
Step 2 of 2: CTP synthase (glutamine hydrolyzing) (EC 6.3.4.2). Genes: GA0070609_3591 (A0A1C5INV9)
  UTP + L-glutamine + ATP + H2O = CTP + L-glutamate + ADP + phosphate + 2 H(+) [RHEA:26426]
Step 2 of 2: CTP synthase (glutamine hydrolyzing) (EC 6.3.4.2). Genes: pyrG (GA0070609_3476, A0A1C5IL51)
  UTP + L-glutamine + ATP + H2O = CTP + L-glutamate + ADP + phosphate + 2 H(+) [RHEA:26426]
  UTP + NH4(+) + ATP = CTP + ADP + phosphate + 2 H(+) [RHEA:16597]
  L-glutamine + H2O = L-glutamate + NH4(+) [RHEA:15889]
